Lipoate biosynthesis in Spirochaeta africana DSM 8902

Genome GCF_000242595.2 (Spirochaetota); 2 of 3 orthologous groups present.

- LipA, Lipoate synthase (COG0320; EC 2.8.1.8): SPIAF_RS08615 (WP_052318098.1, 300 aa)
- LplA, Lipoate-protein ligase A (COG0095; EC 6.3.1.20): SPIAF_RS06450 (WP_014455365.1, 299 aa), SPIAF_RS13845 (WP_014456797.1, 285 aa), SPIAF_RS14180 (WP_014456864.1, 333 aa)
Not found in this genome: LipB (COG0321)
